KBase model GCF_001042715.1: Inorganic Ion Transport and Metabolism
Organism: Andreesenella acetica
6 reactions and 17 genes.
The model file names no subsystems; reactions are grouped by the subsystem or pathway that their identifiers have in BiGG, VMH, KEGG or MetaCyc, so a group may be only a fragment of its pathway.

1. Cadmium-translocating P-type ATPase (rxn05516_c0), EC 3.6.3.3, 3.6.3.46, 3.A.3.-.-
   H2O [cytosol] + ATP [cytosol] + Cd2+ [cytosol] -> ADP [cytosol] + Phosphate [cytosol] + H+ [cytosol] + Cd2+ [extracellular space]
   Genes: CACET_RS14365 and CACET_RS16010 and CACET_RS15065 and CACET_RS14380 and CACET_RS17180

2. iron (II) transport via ABC system (rxn05555_c0)
   H2O [cytosol] + ATP [cytosol] + Fe2+ [extracellular space] -> ADP [cytosol] + Phosphate [cytosol] + H+ [cytosol] + Fe2+ [cytosol]
   Genes: CACET_RS02255 and CACET_RS04335 and CACET_RS02615

3. phosphate-transporting ATPase (rxn05145_c0), EC 3.6.3.27, 3.A.1.7.-, 7.3.2.1
   H2O [cytosol] + ATP [cytosol] + Phosphate [extracellular space] <-> ADP [cytosol] + 2 Phosphate [cytosol] + H+ [cytosol]
   Genes: CACET_RS06235 and CACET_RS18130 and CACET_RS12250 and CACET_RS18120 and CACET_RS06220 and CACET_RS18125 and CACET_RS18135 and CACET_RS06230

4. zinc transport via ABC system (rxn05150_c0), EC 3.A.1.15.-, 7.2.2.s
   H2O [cytosol] + ATP [cytosol] + Zn2+ [extracellular space] -> ADP [cytosol] + Phosphate [cytosol] + Zn2+ [cytosol] + H+ [cytosol]
   Genes: CACET_RS05100

5. ATP phosphohydrolase (ferric-ion-transporting) (rxn05195_c0), EC 3.6.3.30, 7.2.2.e
   H2O [cytosol] + ATP [cytosol] + fe3 [extracellular space] -> ADP [cytosol] + Phosphate [cytosol] + H+ [cytosol] + fe3 [cytosol]

6. Mercury (Hg+2) ABC transporter (rxn10343_c0)
   H2O [cytosol] + ATP [cytosol] + Hg2+ [cytosol] -> ADP [cytosol] + Phosphate [cytosol] + H+ [cytosol] + Hg2+ [extracellular space]
   Genes: CACET_RS14365 and CACET_RS16010 and CACET_RS15065 and CACET_RS14380 and CACET_RS17180

Genes: CACET_RS14365, CACET_RS16010, CACET_RS15065, CACET_RS14380, CACET_RS17180, CACET_RS02255, CACET_RS04335, CACET_RS02615, CACET_RS06235, CACET_RS18130, CACET_RS12250, CACET_RS18120, CACET_RS06220, CACET_RS18125, CACET_RS18135, CACET_RS06230, CACET_RS05100